A KEGG organism pathway
Organism: Castellaniella sp. MT123 (Prokaryotes > Bacteria > Betaproteobacteria > Castellaniella)
Derived from the reference map by orthology, which does not show that the pathway is active here.
Only part of this genome's gene assignments is listed here.

## Reaction sequence 1 (genes listed for only part of it)
(1) L-Methionine => S-Adenosyl-L-methionine. Orthophosphate + Diphosphate + S-Adenosyl-L-methionine <=> ATP + L-Methionine + H2O (R00177, EC 2.5.1.6). Catalysed by S-adenosylmethionine synthetase: metK (ABCV34_13480).
(2) S-Adenosyl-L-methionine => S-Adenosyl-L-homocysteine. Reaction R04858.
(3) S-Adenosyl-L-homocysteine => L-Homocysteine. S-Adenosyl-L-homocysteine + H2O <=> Adenosine + L-Homocysteine (R00192, EC 3.13.2.1). Catalysed by adenosylhomocysteinase: ahcY (ABCV34_13540).
(4) L-Serine + L-Homocysteine => L-Cystathionine. Reaction R01290.

## Further reactions
  4-Phospho-L-aspartate => L-Aspartate 4-semialdehyde. L-Aspartate 4-semialdehyde + Orthophosphate + NADP+ <=> 4-Phospho-L-aspartate + NADPH + H+ (R02291, EC 1.2.1.11). Catalysed by aspartate-semialdehyde dehydrogenase: asd (ABCV34_04275).
  L-Homocysteine => L-Methionine. 5-Methyltetrahydropteroyltri-L-glutamate + L-Homocysteine <=> Tetrahydropteroyltri-L-glutamate + L-Methionine (R04405, EC 2.1.1.14). Catalysed by 5-methyltetrahydropteroyltriglutamate--homocysteine methyltransferase: metE (ABCV34_04445).
  (S)-2-Aminobutanoate => gamma-L-Glutamyl-L-2-aminobutyrate. ATP + L-Glutamate + (S)-2-Aminobutanoate <=> ADP + Orthophosphate + gamma-L-Glutamyl-L-2-aminobutyrate (R10993, EC 6.3.2.2). Catalysed by glutamate---cysteine ligase: gshA (ABCV34_10935).
  O-Phospho-L-serine <=> 3-Phosphonooxypyruvate. O-Phospho-L-serine + 2-Oxoglutarate <=> 3-Phosphonooxypyruvate + L-Glutamate (R04173, EC 2.6.1.52). Catalysed by phosphoserine aminotransferase: serC (ABCV34_07115).
  O-Acetyl-L-serine => S-Sulfo-L-cysteine. O-Acetyl-L-serine + Thiosulfate <=> S-Sulfo-L-cysteine + Acetate (R03132, EC 2.5.1.144). Catalysed by S-sulfo-L-cysteine synthase (O-acetyl-L-serine-dependent): cysM (ABCV34_07055).

The pathway described above: Cysteine and methionine metabolism - Castellaniella sp. MT123
KEGG pathway cast00270
Class: Metabolism > Amino acid metabolism
